Organism: Aquimixticola soesokkakensis. Proteins placed by automatic annotation (unreviewed entries).

Sub-pathway: dTMP from thymine
Step 1 of 2: thymidine phosphorylase (EC 2.4.2.4); pyrimidine-nucleoside phosphorylase (EC 2.4.2.2). Genes: deoA (AQS8620_03148, A0A1Y5TMA8)
  thymidine + phosphate = 2-deoxy-alpha-D-ribose 1-phosphate + thymine [RHEA:16037]

Pathway: dTMP biosynthesis via salvage pathway (pyrimidine metabolism) in Aquimixticola soesokkakensis.
